Glycogen biosynthesis in Cytospora chrysosperma

Class: Glycan biosynthesis. Proteins placed by automatic annotation (unreviewed entries).

Member: glycogen(starch) synthase (EC 2.4.1.11). Genes: VSDG_06538 (A0A423VNS3)
  [(1->4)-alpha-D-glucosyl](n) + UDP-alpha-D-glucose = [(1->4)-alpha-D-glucosyl](n+1) + UDP + H(+) [RHEA:18549]
